Organism: Oryza punctata
Source: OpunctataCyc enzyme list, placed on PMN pathways by enzyme name (computationally predicted pathway/genome database)

Reaction steps:
1. β-D-fructofuranose 6-phosphate <=> α-D-glucose 6-phosphate (EC 5.3.1.9)
   enzyme: glucose-6-phosphate isomerase, encoded by OPUNC08G06750, OPUNC08G16130, OPUNC09G11590, OPUNC03G32950, OPUNC06G09360
2. D-glucopyranose 6-phosphate <=> α-D-glucopyranose 1-phosphate (EC 5.4.2.2)
   enzyme: phosphoglucomutase, encoded by OPUNC10G04080, OPUNC03G28940, OPUNC07G11440
3. H+ + α-D-glucopyranose 1-phosphate + ATP => ADP-α-D-glucose + diphosphate (EC 2.7.7.27)
   enzyme: glucose-1-phosphate adenylyltransferase, encoded by OPUNC08G10720, OPUNC09G03920, OPUNC03G30430, OPUNC05G24670, OPUNC07G08120, OPUNC01G23820
4. ADP-α-D-glucose + a (1→4)-α-D-glucan => ADP + a (1→4)-α-D-glucan (EC 2.4.1.21)
   enzyme: glycogen synthase, encoded by OPUNC01G29020, OPUNC10G09440, OPUNC02G29850, OPUNC02G33770, OPUNC04G23440, OPUNC05G21230, OPUNC06G03820, OPUNC06G08000, OPUNC08G05170
5. a (1→4)-α-D-glucan => a (1,6)-α-D-glucosyl-(1,4)-α-glucan (EC 2.4.1.18)
   enzyme: 1,4-alpha-glucan branching enzyme, encoded by OPUNC02G16910, OPUNC04G09680, OPUNC06G13450, OPUNC06G25520, OPUNC06G25530
6. n (1,6)-α-D-glucosyl-(1,4)-α-glucan + n H2O => n maltooligosaccharide + n (1,6)-α-D-glucosyl-(1,4)-α-glucan (EC 3.2.1.68)
   enzyme: Isoamylase, encoded by OPUNC08G18890, OPUNC09G11840, OPUNC05G13400
7. n (1,6)-α-D-glucosyl-(1,4)-α-glucan => n amylopectin (location: chloroplast stroma)
   no enzyme is linked to this step in the database
8. ADP-α-D-glucose + n (1→4)-α-D-glucan => ADP + n α-amylose (EC 2.4.1.242)
   no enzyme is linked to this step in the database
   follows step 4
9. n α-amylose => n amylopectin (EC 2.4.1.18)
   no enzyme is linked to this step in the database
10. n amylopectin + α-amylose => n starch
   no enzyme is linked to this step in the database
   follows step 8, 7

Genes (31): OPUNC08G06750, OPUNC08G16130, OPUNC09G11590, OPUNC03G32950, OPUNC06G09360, OPUNC10G04080, OPUNC03G28940, OPUNC07G11440, OPUNC08G10720, OPUNC09G03920, OPUNC03G30430, OPUNC05G24670, OPUNC07G08120, OPUNC01G23820, OPUNC01G29020, OPUNC10G09440, OPUNC02G29850, OPUNC02G33770, OPUNC04G23440, OPUNC05G21230, OPUNC06G03820, OPUNC06G08000, OPUNC08G05170, OPUNC02G16910, OPUNC04G09680, OPUNC06G13450, OPUNC06G25520, OPUNC06G25530, OPUNC08G18890, OPUNC09G11840, OPUNC05G13400

This is the pathway starch biosynthesis

Identifier: PWY-622
Pathway class: Glycogen and Starch Biosynthesis
Part of: superpathway of sucrose and starch metabolism I (non-photosynthetic tissue)
Linked pathways: 3-phospho-D-glycerate -> Calvin-Benson-Bassham cycle; β-D-fructofuranose 6-phosphate -> Calvin-Benson-Bassham cycle; starch -> starch degradation II
Expected taxonomic range: Rhodophyta; Cyanobacteriota; Viridiplantae
Evidence in the reference record: experimental
References: PMID 10929100, 18400487, 23393426, 18815382, 11208806, 21185717, 12239416

Summary (from the reference record of this pathway):
General Background Glycogen and starch, megadalton-sized glucose polymers, are the major reservoir of readily available energy and carbon compounds in most living organisms, ranging from archaea, eubacteria and yeasts, up to higher eukaryotes including plants and animals. Only parasites seem to lack enzymes for the metabolism of these compounds [PMID 12175798]. The linkages between the glucose units in glycogen are comprised of approximately 90% α-1,4 linkages, with the remainder being α-1,6 branch glucosyl linkages. The average chain length is about 12 to 14 glucose units. T he structure of starch in higher plants differs from that of glycogen in animals and bacteria in that amylopectin, a major component of starch, has a highly organized structure designated as tandem-cluster structure, in which the structural unit clusters are tandem-linked to form amylopectin molecules. The tandem-cluster structure of amylopectin is considered to be synthesized by concerted reactions catalyzed by three classes of enzymes, i.e. starch synthase, starch branching enzyme and starch debranching enzyme, each of which is composed of multiple isozymes having different contribution to the cluster structure. In contrast, it is generally accepted that glycogen can be synthesized by a single form of glycogen synthase and glycogen branching enzyme in animals and bacteria. Glycogen and starch synthases are classified in two large and distinct famillies: the mammalian and yeast enzymes utilize UDP-α-D-glucose as the glucosyl group donor (see glycogen biosynthesis), while bacterial and plant enzymes prefer ADP-α-D-glucose (see glycogen biosynthesis I (from ADP-D-Glucose) and starch biosynthesis). It has been reported that cyanobacteria synthesize glycogen while red algae produce floridean-starch with structure that is intermediate between starch and glycogen, and that green algae accumulate amylopectin-like polysaccharides. However, some cyanobacteria have distinct α-polyglucans (which were designated as semi-amylopectin), making them a transition point between glycogen and starch biosynthesis [PMID 15695453]. About This Pathway Starch is an α-glucan. Its counter part in animals is glycogen. There are two types of starch: amylose and amylopectin. Amylose contains up to several thousand α-glucosyl units linked almost exclusively in α(1->4) linkage with very few branches of α(1->6) linkage. Amylose accounts for 30% of starch. Amylopectin, on the other hand is a much more branched molecule and contains up to several million glucosyl residues. Amylopectin accounts for 70% of starch. Starch is synthesized in plastids, including chloroplasts in photosynthetic tissues and amyloplasts in non-photosynthetic tissues such as seeds, roots, and tubers. Starch synthesized in chloroplasts of photosynthetic tissues is degraded to hexoses during the dark period. The derived hexoses are exported to the cytosol and used in sucrose synthesis. But the majority of hexoses derived from starch degradation are converted to triose phosphate which is then transported to the cytosol for sucrose synthesis. Sucrose can be readily transported to non-photosynthetic tissues to support plant growth or for starch synthesis in amyloplasts. The starch biosynthesis pathway depicted here includes both chloroplast and amyloplast pathways. The starting point for chloroplast pathway is fructose-6-phosphate, a product of photosynthetic carbon fixation. The starting point for amyloplast pathway is glucose-1-phosphate, a product of sucrose degradation. Studies from potato, pea, and maize indicate that glucose-6-phosphate, in addition to glucose-1-phosphate, can be imported into the amyloplast and can serve as the starting point for starch biosynthesis [PMID 10929100].
